# Glyoxylate and dicarboxylate metabolism - Podospora pseudocomata
KEGG pathway ppsd00630
Organism: Podospora pseudocomata (Eukaryotes > Fungi > Ascomycetes > Sordariomycetes)
Projected from a reference pathway through KEGG orthologs, so not all of it need apply to this organism.
Class: Metabolism > Carbohydrate metabolism

Glyoxylate cycle (module M00012, complete in this genome):
(1) Acetyl-CoA + Oxaloacetate <=> Citrate. Citrate + CoA <=> Acetyl-CoA + H2O + Oxaloacetate (R00351, EC 2.3.3.1, 2.3.3.5). Catalysed by citrate synthase: CIT1 (87908877), QC762_404230 (87909787), CIT3 (87912583).
(2) Citrate <=> cis-Aconitate. Citrate <=> cis-Aconitate + H2O (R01325, EC 4.2.1.3). Catalysed by aconitate hydratase: ACO1 (87910926).
(3) cis-Aconitate <=> Isocitrate. Isocitrate <=> cis-Aconitate + H2O (R01900, EC 4.2.1.3). Catalysed by aconitate hydratase: ACO1.
(4) Isocitrate => Glyoxylate. Isocitrate <=> Succinate + Glyoxylate (R00479, EC 4.1.3.1). Catalysed by isocitrate/methylisocitrate lyase: ICL1 (87908063), ICL2 (87912584).
(5) Acetyl-CoA + Glyoxylate <=> (S)-Malate. (S)-Malate + CoA <=> Acetyl-CoA + H2O + Glyoxylate (R00472, EC 2.3.3.9). Catalysed by malate synthase: ACU9 (87906274).
(6) (S)-Malate <=> Oxaloacetate. (S)-Malate + NAD+ <=> Oxaloacetate + NADH + H+ (R00342, EC 1.1.1.37). Catalysed by malate dehydrogenase: MDH1 (87908454), QC762_710620 (87913817).

Photorespiration (module M00532, partly present):
(1) D-Ribulose 1,5-bisphosphate => 2-Phosphoglycolate + 3-Phospho-D-glycerate. Reaction R03140. No gene is listed for this step.
(2) 2-Phosphoglycolate => Glycolate. Reaction R01334. No gene is listed for this step.
(3) Glycolate + Oxygen <=> Glyoxylate + Hydrogen peroxide. Reaction R00475. No gene is listed for this step.
(4) Hydrogen peroxide => Oxygen. 2 Hydrogen peroxide <=> Oxygen + 2 H2O (R00009, EC 1.11.1.6). Catalysed by catalase: CAT1 (87911136), QC762_701060 (87912878), CAT3 (87912930), cat1 (87913182).
(5) From the product of step 3: Glyoxylate + L-Glutamate => 2-Oxoglutarate + Glycine. Glycine + 2-Oxoglutarate <=> Glyoxylate + L-Glutamate (R00372, EC 2.6.1.44). Catalysed by alanine-glyoxylate transaminase / serine-glyoxylate transaminase / serine-pyruvate transaminase: QC762_308220 (87909023).
* Alternative to step 5: Glyoxylate => Glycine. L-Alanine + Glyoxylate <=> Pyruvate + Glycine (R00369, EC 2.6.1.44). Catalysed by alanine-glyoxylate transaminase / serine-glyoxylate transaminase / serine-pyruvate transaminase: QC762_308220.
(6) Glycine => L-Serine. 5,10-Methylenetetrahydrofolate + Glycine + H2O <=> Tetrahydrofolate + L-Serine (R00945, EC 2.1.2.1). Catalysed by glycine hydroxymethyltransferase: CBS2 (87909426), SHM2 (87911221).
(7) L-Serine + Glyoxylate <=> Hydroxypyruvate + Glycine (R00588, EC 2.6.1.45). Catalysed by alanine-glyoxylate transaminase / serine-glyoxylate transaminase / serine-pyruvate transaminase: QC762_308220.
(8) Hydroxypyruvate => D-Glycerate. D-Glycerate + NAD+ <=> Hydroxypyruvate + NADH + H+ (R01388, EC 1.1.1.26). Catalysed by glyoxylate reductase: GOR1 (87908390).
(9) D-Glycerate => 3-Phospho-D-glycerate. ATP + D-Glycerate <=> ADP + 3-Phospho-D-glycerate (R01514, EC 2.7.1.31). Catalysed by D-glycerate 3-kinase: QC762_123800 (87906708).
(10) From the product of step 7: Glycine => Ammonia. Glycine + Tetrahydrofolate + NAD+ <=> 5,10-Methylenetetrahydrofolate + Ammonia + CO2 + NADH + H+ (R01221, EC 1.4.1.27). Catalysed by glycine cleavage system P protein (glycine dehydrogenase): GCV2 (87906554); dihydrolipoyl dehydrogenase: LPD1 (87910910); glycine cleavage system T protein (aminomethyltransferase): GCV1 (87905705); glycine cleavage system H protein: GCV3 (87907423).

Further reactions:
* Acetyl-CoA => Acetoacetyl-CoA. 2 Acetyl-CoA <=> CoA + Acetoacetyl-CoA (R00238, EC 2.3.1.9). Catalysed by acetyl-CoA C-acetyltransferase: ERG10 (87905227), QC762_601590 (87911765).
* Formate <=> CO2. Formate + NAD+ <=> H+ + CO2 + NADH (R00519, EC 1.17.1.9). Catalysed by formate dehydrogenase: FDH1_2 (87907968).
* Oxalate => Oxalyl-CoA. ATP + Oxalate + CoA <=> AMP + Diphosphate + Oxalyl-CoA (R01558, EC 6.2.1.8). Catalysed by oxalate---CoA ligase: QC762_213030 (87908106).
* Glycolate <=> Glyoxylate. Glycolate + NAD+ <=> Glyoxylate + NADH + H+ (R00717, EC 1.1.1.26). Catalysed by glyoxylate reductase: GOR1.
* L-Glutamate => L-Glutamine. ATP + L-Glutamate + Ammonia <=> ADP + Orthophosphate + L-Glutamine (R00253, EC 6.3.1.2). Catalysed by glutamine synthetase: GLN1_1 (87902972), GLN1_2 (87906152), QC762_610030 (87912586).
* Acetate => Acetyl-CoA. ATP + Acetate + CoA <=> AMP + Diphosphate + Acetyl-CoA (R00235, EC 6.2.1.1). Catalysed by acetyl-CoA synthetase: ACS2 (87908937).
* 4-Hydroxy-2-oxoglutarate <=> Pyruvate + Glyoxylate (R00470, EC 4.1.3.16). Catalysed by 4-hydroxy-2-oxoglutarate aldolase: QC762_106120 (87904914), QC762_407320 (87910102), QC762_407500 (87910119).
* N-Formylderivatives => Formate. Formamide + H2O <=> Formate + Ammonia (R00524, EC 3.5.1.49). Catalysed by formamidase: QC762_506160 (87910944).
* N-Formylderivatives => Formate. 10-Formyltetrahydrofolate + H2O <=> Formate + Tetrahydrofolate (R00944, EC 3.5.1.10). Catalysed by formyltetrahydrofolate deformylase: QC762_611090 (87912698).

Compounds on the reference map, across all species:
Oxygen; CO2; Ammonia; Pyruvate; Acetyl-CoA; L-Glutamate; 2-Oxoglutarate; Hydrogen peroxide; Acetate; Oxaloacetate; Glycine; Succinate; Glyoxylate; Formate; L-Glutamine; L-Serine; Succinyl-CoA; Propanoyl-CoA; Glycerone phosphate; Butanoyl-CoA; (S)-Malate; Citrate; Glycolate; Hydroxypyruvate; 3-Phospho-D-glycerate; Oxalate; D-Glycerate; Glycolaldehyde; Isocitrate; Oxalyl-CoA; Acetoacetyl-CoA; cis-Aconitate; meso-Tartaric acid; 2-Phospho-D-glycerate; (S)-Methylmalonyl-CoA; Formyl-CoA; Crotonoyl-CoA; Pentanoyl-CoA; (R,R)-Tartaric acid; Dihydroxyfumarate; 2-Phosphoglycolate; 4-Hydroxy-2-oxoglutarate; 2-Hydroxy-3-oxopropanoate; D-Ribulose 1,5-bisphosphate; (R)-Methylmalonyl-CoA; Ethylene glycol; Mesaconate; 3-Ethylmalate; 3-Oxalomalate; 3-Propylmalate; Formyl phosphate; 2-Hydroxy-3-oxoadipate; 2-Hydroxy-3-oxosuccinate; trans-2,3-Epoxysuccinate; (R)-3-Hydroxybutanoyl-CoA; L-threo-3-Methylaspartate; L-Malyl-CoA; L-erythro-3-Methylmalyl-CoA; 2-Methylfumaryl-CoA; N-Formylderivatives; (2S)-Ethylmalonyl-CoA; (2S)-Methylsuccinyl-CoA; (2R)-Ethylmalonyl-CoA; D-Ribulose 1-phosphate

Modules complete in this genome:
* Glyoxylate cycle (M00012)
* Glycine cleavage system (M00621)

Related pathways:
* Glycolysis / Gluconeogenesis; Citrate cycle (TCA cycle); Pentose phosphate pathway; Ascorbate and aldarate metabolism; Fatty acid degradation; Purine metabolism; Alanine, aspartate and glutamate metabolism; Glycine, serine and threonine metabolism; Pyruvate metabolism; Carbon fixation by Calvin cycle; Vitamin B6 metabolism; Nitrogen metabolism
